Urea cycle in Komagataella phaffii CBS 7435

Class: Nitrogen metabolism. Proteins placed by automatic annotation (unreviewed entries).

Sub-pathway: L-ornithine and urea from L-arginine
Step 1 of 1: arginase (EC 3.5.3.1). Genes: CAR1-1 (PP7435_Chr2-0303, F2QRG9), CAR1-2 (PP7435_Chr4-0282, F2QYH8)
  L-arginine + H2O = urea + L-ornithine [RHEA:20569]
